sucrose biosynthesis

Organism: Solanum tuberosum
Source: PotatoCyc_SGN Gramene table (computationally predicted pathway/genome database)
The source copy stores no step order; order and directions below are inferred from shared metabolites.

Reaction steps:
1. sucrose + UDP + H+ => UDP-α-D-glucose + β-D-fructofuranose (EC 2.4.1.13; SUCROSE-SYNTHASE-RXN)
   enzyme: SUCROSE-UDP GLUCOSYLTRANSFERASE, encoded by SGNU286731, SGNU286728, SGNU286727, SGNU286726
   enzyme: SUCROSE SYNTHASE, encoded by SGNU282214, SGNU268211, SGNU286729, SGNU268212, SGNU268210, SGNU280527, SGNU298478
   enzyme: SUCROSE SYNTHETASE, encoded by SGNU273939
2. UDP-α-D-glucose + diphosphate <=> α-D-glucopyranose 1-phosphate + UTP + H+ (EC 2.7.7.64, 2.7.7.9; GLUC1PURIDYLTRANS-RXN)
   enzyme: UDP-glucose pyrophosphorylase, encoded by SGNU287111, SGNU268900
3. α-D-glucopyranose 1-phosphate <=> D-glucopyranose 6-phosphate (EC 5.4.2.2; PHOSPHOGLUCMUT-RXN)
   enzyme: PHOSPHOGLUCOMUTASE, encoded by SGNU285182, SGNU282205, SGNU273904, SGNU270146, SGNU292090
4. UDP-α-D-glucose + β-D-fructofuranose 6-phosphate <=> sucrose 6F-phosphate + UDP + H+ (EC 2.4.1.14; SUCROSE-PHOSPHATE-SYNTHASE-RXN)
   enzyme: SUCROSE-PHOSPHATE SYNTHASE, encoded by SGNU270083, SGNU282162, SGNU270084, SGNU282158
   follows step 1

Genes (23): SGNU286731, SGNU286728, SGNU286727, SGNU282214, SGNU268211, SGNU286726, SGNU286729, SGNU268212, SGNU268210, SGNU273939, SGNU280527, SGNU298478, SGNU287111, SGNU268900, SGNU285182, SGNU282205, SGNU273904, SGNU270146, SGNU292090, SGNU270083, SGNU282162, SGNU270084, SGNU282158

Identifier: SUCSYN-PWY
Synonyms: sucrose biosynthesis I (from Calvin cycle intermediates); sucrose biosynthesis I
Pathway class: Sucrose Biosynthesis
Linked pathways: glycerone phosphate -> Calvin cycle; 3-phospho-D-glycerate -> Calvin cycle
Expected taxonomic range: Cyanobacteriota; Viridiplantae
Evidence in the reference record: experimental
References: PMID 21253566, 15012202

Summary (from the reference record of this pathway):
Triose phosphate, the product of photosynthetic carbon fixation, is transported from the chloroplast into the cytoplasm. In the cytoplasm, it is transformed to hexose phosphate by enzymes of the gluconeogenesis pathway. These hexoses are used in sucrose biosynthesis in the cytoplasm. Sucrose is thus the principal product of carbon fixation during photosynthesis. It is the form in which most fixed organic carbon is translocated from photosynthetic tissue to non-photosynthetic organs. Sucrose provides substrates for storage glycosides such as starch and fructans. Storage glycosides including sucrose are mobilized and utilized during seed germination and plant growth. The last step of sucrose biosynthesis involves the enzymatic reaction of either sucrose-6-phosphate phosphorylase, or sucrose synthase. The latter one was speculated not to be the case in vivo. Under most physiological conditions, sucrose synthase is usually assigned a role in sucrose cleavage rather than its synthesis.
